Organism: Izhakiella australiensis. Proteins placed by automatic annotation (unreviewed entries).

Sub-pathway: (S)-dihydroorotate from bicarbonate
Step 1 of 3: carbamoyl-phosphate synthase (glutamine-hydrolyzing) (EC 6.3.5.5); glutaminase (EC 3.5.1.2). Genes: carA (BTJ39_11195, A0A1S8YLU4)
  hydrogencarbonate + L-glutamine + 2 ATP + H2O = carbamoyl phosphate + L-glutamate + 2 ADP + phosphate + 2 H(+) [RHEA:18633]
  L-glutamine + H2O = L-glutamate + NH4(+) [RHEA:15889]
Step 1 of 3: carbamoyl-phosphate synthase (glutamine-hydrolyzing) (EC 6.3.5.5); carbamoyl-phosphate synthase (ammonia) (EC 6.3.4.16). Genes: carB (BTJ39_11190, A0A1S8YMW5)
  hydrogencarbonate + L-glutamine + 2 ATP + H2O = carbamoyl phosphate + L-glutamate + 2 ADP + phosphate + 2 H(+) [RHEA:18633]
  hydrogencarbonate + NH4(+) + 2 ATP = carbamoyl phosphate + 2 ADP + phosphate + 2 H(+) [RHEA:18029]
Step 2 of 3: aspartate carbamoyltransferase (EC 2.1.3.2). Genes: pyrB (BTJ39_14585, A0A1S8YKE6)
  carbamoyl phosphate + L-aspartate = N-carbamoyl-L-aspartate + phosphate + H(+) [RHEA:20013]
Step 3 of 3: dihydroorotase (EC 3.5.2.3). Genes: pyrC (BTJ39_06370, A0A1S8YPC9)
  (S)-dihydroorotate + H2O = N-carbamoyl-L-aspartate + H(+) [RHEA:24296]

Sub-pathway: orotate from (S)-dihydroorotate (quinone route)
Step 1 of 1: dihydroorotate dehydrogenase (quinone) (EC 1.3.5.2). Genes: pyrD (BTJ39_07125, A0A1S8YPQ0)
  (S)-dihydroorotate + a quinone = orotate + a quinol [RHEA:30187]

Sub-pathway: UMP from orotate
Step 1 of 2: orotate phosphoribosyltransferase (EC 2.4.2.10). Genes: pyrE (BTJ39_18340, A0A1S8YHH6)
  orotidine 5'-phosphate + diphosphate = orotate + 5-phospho-alpha-D-ribose 1-diphosphate [RHEA:10380]
Step 2 of 2: orotidine-5'-phosphate decarboxylase (EC 4.1.1.23). Genes: pyrF (BTJ39_04325, A0A1S8YQ57)
  orotidine 5'-phosphate + H(+) = UMP + CO2 [RHEA:11596]

Pathway: UMP biosynthesis via de novo pathway (pyrimidine metabolism) in Izhakiella australiensis.
